Organism: Vasconcelosia minhoensis LEGE 07310. Proteins placed by automatic annotation (unreviewed entries).

Sub-pathway: chorismate from D-erythrose 4-phosphate and phosphoenolpyruvate
Step 1 of 7: 3-deoxy-7-phosphoheptulonate synthase (EC 2.5.1.54). Genes: IQ241_09815 (A0A8J7AN53)
  D-erythrose 4-phosphate + phosphoenolpyruvate + H2O = 7-phospho-2-dehydro-3-deoxy-D-arabino-heptonate + phosphate [RHEA:14717]
Step 2 of 7: 3-dehydroquinate synthase (EC 4.2.3.4). Genes: aroB (IQ241_20210, A0A8J7A987)
  7-phospho-2-dehydro-3-deoxy-D-arabino-heptonate = 3-dehydroquinate + phosphate [RHEA:21968]
Step 3 of 7: 3-dehydroquinate dehydratase (EC 4.2.1.10). Genes: aroQ (IQ241_09920, A0A8J7AHF4)
  3-dehydroquinate = 3-dehydroshikimate + H2O [RHEA:21096]
Step 4 of 7: shikimate dehydrogenase (NADP(+)) (EC 1.1.1.25). Genes: aroE (IQ241_06365, A0A8J7AMD0)
  shikimate + NADP(+) = 3-dehydroshikimate + NADPH + H(+) [RHEA:17737]
Step 5 of 7: shikimate kinase (EC 2.7.1.71). Genes: aroK (IQ241_24990, A0A8J7DF65)
  shikimate + ATP = 3-phosphoshikimate + ADP + H(+) [RHEA:13121]
Step 6 of 7: 3-phosphoshikimate 1-carboxyvinyltransferase (EC 2.5.1.19). Genes: aroA (IQ241_06550, A0A8J7DBV1)
  3-phosphoshikimate + phosphoenolpyruvate = 5-O-(1-carboxyvinyl)-3-phosphoshikimate + phosphate [RHEA:21256]
Step 7 of 7: chorismate synthase (EC 4.2.3.5). Genes: aroC (IQ241_03705, A0A8J7AVJ1)
  5-O-(1-carboxyvinyl)-3-phosphoshikimate = chorismate + phosphate [RHEA:21020]

Pathway: chorismate biosynthesis (metabolic intermediate biosynthesis) in Vasconcelosia minhoensis LEGE 07310.
